Pathway: Ubiquinone and other terpenoid-quinone biosynthesis - Kryptolebias marmoratus (mangrove rivulus)
KEGG pathway kmr00130
Organism: Kryptolebias marmoratus (mangrove rivulus) (Eukaryotes > Animals > Fishes > other Teleostei)
Projected from a reference pathway through KEGG orthologs, so not all of it need apply to this organism.
Class: Metabolism > Metabolism of cofactors and vitamins

## Ubiquinone biosynthesis, eukaryotes, 4-hydroxybenzoate + polyprenyl-PP => ubiquinone (module M00128, complete in this genome)
(1) 4-Hydroxybenzoate + all-trans-Polyprenyl diphosphate => 4-Hydroxy-3-polyprenylbenzoate. all-trans-Polyprenyl diphosphate + 4-Hydroxybenzoate <=> 4-Hydroxy-3-polyprenylbenzoate + Diphosphate (R05000, EC 2.5.1.39). Catalysed by 4-hydroxybenzoate polyprenyltransferase: coq2 (108233567).
(2) 4-Hydroxy-3-polyprenylbenzoate => 3,4-Dihydroxy-5-polyprenylbenzoate. 4-Hydroxy-3-polyprenylbenzoate + 2 Reduced [2Fe-2S] ferredoxin + Oxygen + 2 H+ <=> 3,4-Dihydroxy-5-polyprenylbenzoate + 2 Oxidized [2Fe-2S] ferredoxin + H2O (R08770, EC 1.14.15.45). Catalysed by 4-hydroxy-3-polyprenylbenzoate 5-hydroxylase / 2-methoxy-6-polyprenylphenol 4-hydroxylase: coq6 (108232568).
(3) 3,4-Dihydroxy-5-polyprenylbenzoate => 3-Methoxy-4-hydroxy-5-polyprenylbenzoate. 3,4-Dihydroxy-5-polyprenylbenzoate + S-Adenosyl-L-methionine <=> 3-Methoxy-4-hydroxy-5-polyprenylbenzoate + S-Adenosyl-L-homocysteine (R08771, EC 2.1.1.114). Catalysed by polyprenyldihydroxybenzoate methyltransferase / 3-demethylubiquinol 3-O-methyltransferase: coq3 (108234166).
(4) 3-Methoxy-4-hydroxy-5-polyprenylbenzoate => 2-Polyprenyl-6-methoxyphenol. 3-Methoxy-4-hydroxy-5-polyprenylbenzoate <=> 2-Polyprenyl-6-methoxyphenol + CO2 (R08772, EC 4.1.1.130). Catalysed by 4-hydroxy-3-methoxy-5-polyprenylbenzoate decarboxylase: coq4 (108230915).
(5) 2-Polyprenyl-6-methoxyphenol => 2-Methoxy-6-all-trans-polyprenyl-1,4-benzoquinol. 2-Polyprenyl-6-methoxyphenol + 2 Reduced [2Fe-2S] ferredoxin + Oxygen + 2 H+ <=> 2-Methoxy-6-all-trans-polyprenyl-1,4-benzoquinol + 2 Oxidized [2Fe-2S] ferredoxin + H2O (R13426, EC 1.14.15.46). Catalysed by 4-hydroxy-3-polyprenylbenzoate 5-hydroxylase / 2-methoxy-6-polyprenylphenol 4-hydroxylase: coq6.
(6) 2-Methoxy-6-all-trans-polyprenyl-1,4-benzoquinol => 5-Methoxy-2-methyl-3-(all-trans-polyprenyl)benzene-1,4-diol. S-Adenosyl-L-methionine + 2-Methoxy-6-all-trans-polyprenyl-1,4-benzoquinol <=> S-Adenosyl-L-homocysteine + 5-Methoxy-2-methyl-3-(all-trans-polyprenyl)benzene-1,4-diol (R09737, EC 2.1.1.201). Catalysed by 2-methoxy-6-polyprenyl-1,4-benzoquinol methylase: coq5 (108242747).
(7) 5-Methoxy-2-methyl-3-(all-trans-polyprenyl)benzene-1,4-diol <=> 2-Polyprenyl-3-methyl-6-methoxy-1,4-benzoquinone. Reaction R13456. No gene is listed for this step.
(8) 2-Polyprenyl-3-methyl-6-methoxy-1,4-benzoquinone => 2-Polyprenyl-3-methyl-5-hydroxy-6-methoxy-1,4-benzoquinone. 2-Polyprenyl-3-methyl-6-methoxy-1,4-benzoquinone + NADH + Oxygen <=> 2-Polyprenyl-3-methyl-5-hydroxy-6-methoxy-1,4-benzoquinone + NAD+ + H2O (R13408, EC 1.14.13.253). Catalysed by 3-demethoxyubiquinone 3-hydroxylase (NADH): coq7 (108236310).
(9) 2-Polyprenyl-3-methyl-5-hydroxy-6-methoxy-1,4-benzoquinone <=> Ubiquinone. 2-Polyprenyl-3-methyl-5-hydroxy-6-methoxy-1,4-benzoquinone + S-Adenosyl-L-methionine <=> Ubiquinone + S-Adenosyl-L-homocysteine (R08781, EC 2.1.1.64). Catalysed by polyprenyldihydroxybenzoate methyltransferase / 3-demethylubiquinol 3-O-methyltransferase: coq3.

## Further reactions
  5-Methoxy-2-methyl-3-(all-trans-polyprenyl)benzene-1,4-diol => 3-Demethylubiquinol. 5-Methoxy-2-methyl-3-(all-trans-polyprenyl)benzene-1,4-diol + Reduced acceptor + Oxygen <=> 3-Demethylubiquinol + Acceptor + H2O (R12067, EC 1.14.99.60). Catalysed by 3-demethoxyubiquinol 3-hydroxylase: coq7.
  Phylloquinol => Vitamin K1 epoxide. Gla protein + Vitamin K1 epoxide + H2O <=> Gla protein precursor + Phylloquinol + CO2 + Oxygen (R05144, EC 4.1.1.90). Catalysed by vitamin K-dependent gamma-carboxylase: ggcx (108232694).
  Vitamin K1 epoxide => Phylloquinone. Phylloquinone + Oxidized dithiothreitol + H2O <=> Vitamin K1 epoxide + Dithiothreitol (R03511, EC 1.17.4.4). Catalysed by vitamin-K-epoxide reductase (warfarin-sensitive): vkorc1l1 (108233845), vkorc1 (108237265).
  Phylloquinone => Phylloquinol. Phylloquinone + NADH + H+ <=> Phylloquinol + NAD+ (R03816, EC 1.6.5.2). Catalysed by NAD(P)H dehydrogenase (quinone): 108239742, 108239746, 108239747, 108239748.
  Links 2-Polyprenyl-3-methyl-6-methoxy-1,4-benzoquinone and 2-Polyprenyl-3-methyl-5-hydroxy-6-methoxy-1,4-benzoquinone. 2-Polyprenyl-3-methyl-6-methoxy-1,4-benzoquinone + Reduced acceptor + Oxygen <=> 2-Polyprenyl-3-methyl-5-hydroxy-6-methoxy-1,4-benzoquinone + Acceptor + H2O (R08775, EC 1.14.13.-). Catalysed by 3-demethoxyubiquinol 3-hydroxylase: coq7.
  Menaquinol => 2,3-Epoxymenaquinone. 2,3-Epoxymenaquinone + Gla protein + H2O <=> Menaquinol + Gla protein precursor + CO2 + Oxygen (R09991, EC 4.1.1.90). Catalysed by vitamin K-dependent gamma-carboxylase: ggcx.
  2,3-Epoxymenaquinone => Menaquinone. 2,3-Epoxymenaquinone + Dithiothreitol <=> Menaquinone + Oxidized dithiothreitol + H2O (R09992, EC 1.17.4.4). Catalysed by vitamin-K-epoxide reductase (warfarin-sensitive): vkorc1l1, vkorc1.
  Menaquinone => Menaquinol. Menaquinone + H+ + NADH <=> Menaquinol + NAD+ (R02964, EC 1.6.5.2). Catalysed by NAD(P)H dehydrogenase (quinone): 108239742, 108239746, 108239747, 108239748.
  L-Tyrosine => 3-(4-Hydroxyphenyl)pyruvate. L-Tyrosine + 2-Oxoglutarate <=> 3-(4-Hydroxyphenyl)pyruvate + L-Glutamate (R00734, EC 2.6.1.5). Catalysed by tyrosine aminotransferase: tat (108237529).
  3-(4-Hydroxyphenyl)pyruvate => Homogentisate. 3-(4-Hydroxyphenyl)pyruvate + Oxygen <=> Homogentisate + CO2 (R02521, EC 1.13.11.27). Catalysed by 4-hydroxyphenylpyruvate dioxygenase: hpda (108233790), hpdb (108236436).
  2-Hexaprenyl-3-methyl-5-hydroxy-6-methoxy-1,4-benzoquinone => Ubiquinone. 2-Hexaprenyl-3-methyl-5-hydroxy-6-methoxy-1,4-benzoquinone + S-Adenosyl-L-methionine <=> Ubiquinone-6 + S-Adenosyl-L-homocysteine (R02175, EC 2.1.1.64). Catalysed by polyprenyldihydroxybenzoate methyltransferase / 3-demethylubiquinol 3-O-methyltransferase: coq3.
  S-Adenosyl-L-methionine + 3-Demethylubiquinone-9 <=> S-Adenosyl-L-homocysteine + Ubiquinone-9 (R07235, EC 2.1.1.64). Catalysed by polyprenyldihydroxybenzoate methyltransferase / 3-demethylubiquinol 3-O-methyltransferase: coq3.
  2-Polyprenyl-6-methoxyphenol + Oxygen <=> 2-Polyprenyl-6-methoxy-1,4-benzoquinone + H2O (R08773, EC 1.14.13.-). Catalysed by 4-hydroxy-3-polyprenylbenzoate 5-hydroxylase / 2-methoxy-6-polyprenylphenol 4-hydroxylase: coq6.
  2-Polyprenyl-6-methoxy-1,4-benzoquinone + S-Adenosyl-L-methionine <=> 2-Polyprenyl-3-methyl-6-methoxy-1,4-benzoquinone + S-Adenosyl-L-homocysteine (R08774). Catalysed by 2-methoxy-6-polyprenyl-1,4-benzoquinol methylase: coq5.

## Modules complete in this genome
  Ubiquinone biosynthesis, eukaryotes, 4-hydroxybenzoate + polyprenyl-PP => ubiquinone (M00128)
